# RNA processing > organelle machinery > pre-mRNA splicing > mitochondrial RNA splicing > group-II intron splicing > splicing factor (MISF68)

Organism: Carpinus fangiana
Source: MapMan bin assignment (PLAZA 5.0)

Genes assigned to this bin (1):
- Cfa002064

Identifier: 16.11.4.2.1.11
Parent bin: RNA processing > organelle machinery > pre-mRNA splicing > mitochondrial RNA splicing > group-II intron splicing
